L-phenylalanine biosynthesis in Kordia antarctica

Class: Amino-acid biosynthesis. Proteins placed by automatic annotation (unreviewed entries).

Sub-pathway: phenylpyruvate from prephenate
Step 1 of 1: prephenate dehydratase (EC 4.2.1.51). Genes: pheA (IMCC3317_37540, A0A7L4ZNX4)
  prephenate + H(+) = 3-phenylpyruvate + CO2 + H2O [RHEA:21648]
